A KEGG organism pathway
Organism: Flagellatimonas centrodinii (Prokaryotes > Bacteria > other Gammaproteobacteria > Flagellatimonas)
Genes are placed on KEGG's reference pathway by orthology. The organism may not use every step.

Reactions:
  3-Oxo-OPC8-CoA => OPC6-CoA. OPC6-CoA + Acetyl-CoA <=> CoA + 3-Oxo-OPC8-CoA (R07891, EC 2.3.1.16). Catalysed by acetyl-CoA acyltransferase: fadA (JN531_013345).
  3-Oxo-OPC6-CoA => OPC4-CoA. OPC4-CoA + Acetyl-CoA <=> CoA + 3-Oxo-OPC6-CoA (R07895, EC 2.3.1.16). Catalysed by acetyl-CoA acyltransferase: fadA.
  3-Oxo-OPC4-CoA => (+)-7-Isojasmonic acid CoA. (+)-7-Isojasmonic acid CoA + Acetyl-CoA <=> CoA + 3-Oxo-OPC4-CoA (R07899, EC 2.3.1.16). Catalysed by acetyl-CoA acyltransferase: fadA.
  Phosphatidylcholine => (9Z,12Z,15Z)-Octadecatrienoic acid. Phosphatidylcholine + H2O <=> 1-Acyl-sn-glycero-3-phosphocholine + (9Z,12Z,15Z)-Octadecatrienoic acid (R07859, EC 3.1.1.4). Catalysed by phospholipase A1/A2: JN531_002060.
  Phosphatidylcholine => (9Z,12Z,15Z)-Octadecatrienoic acid. Phosphatidylcholine + H2O <=> 2-Acyl-sn-glycero-3-phosphocholine + (9Z,12Z,15Z)-Octadecatrienoic acid (R07860, EC 3.1.1.32). Catalysed by phospholipase A1/A2: JN531_002060.

Name of this pathway: alpha-Linolenic acid metabolism - Flagellatimonas centrodinii
KEGG pathway fce00592
Class: Metabolism > Lipid metabolism
